# Enzyme classification > EC_1 oxidoreductases > EC_1.14 oxidoreductase acting on paired donor with incorporation or reduction of molecular oxygen

Organism: Triticum aestivum
Source: MapMan bin assignment (PLAZA 5.0)

Genes assigned to this bin (1513):
LOC123184203, LOC123133271, LOC123083311, LOC123138995, TraesCS7A03G0320600, TraesCS2D03G0055500, LOC123134612, LOC123084101, LOC123100321, LOC123041119, LOC123048248, LOC123048112, TraesCS3A03G0169300, LOC123148857, LOC123052153, LOC123167092, LOC123071299, LOC123146901, LOC123051213, LOC123039863, LOC123107890, LOC123042665, LOC123074072, LOC123082653, LOC123039853,
LOC123115298, TraesCS1D03G0591300, LOC123048254, LOC123152737, LOC123127233, LOC123177313, LOC123042099, LOC123186890, LOC123146873, LOC123092927, LOC123078619, LOC123130912, LOC123063063, LOC123048121, LOC123133217, LOC123039925, TraesCS5B03G0744400, LOC123048463, LOC123063080, LOC123068719, LOC123158913, LOC123134044, LOC123091365, LOC123085025, LOC123184135,
LOC123169810, LOC123142943, LOC123184245, TraesCS5D03G0904400, TraesCS6A03G0026000, LOC123139449, LOC123095576, TraesCS1A03G0023500, LOC123076116, LOC123147391, LOC123166058, LOC123152276, LOC123115999, LOC123090390, LOC123127262, LOC123133937, TraesCS7A03G1001300, TraesCS7D03G0133300, LOC123122270, LOC123117765, LOC123067013, TraesCS5D03G1123700, LOC123043353, LOC123041763, TraesCS7D03G1138400,
TraesCS2B03G1485500, TraesCS4A03G1030800, LOC123131262, LOC123176807, LOC123120674, LOC123081066, LOC123067931, LOC123186427, LOC123086818, LOC123162515, LOC123126284, LOC123120534, LOC123119084, LOC123152697, LOC123167937, LOC123048766, TraesCS2B03G0076400, LOC123116591, TraesCS3B03G1400600, LOC123177680, TraesCS5A03G1262300, LOC123130856, LOC123175203, LOC123041873, LOC123055235,
TraesCS2D03G0011800, LOC123170382, LOC123039869, LOC123154418, LOC123057853, LOC123164489, LOC123060425, LOC123039928, LOC123048889, LOC123071846, LOC123040707, LOC123117056, LOC123180276, LOC123125959, LOC123105910, TraesCS4B03G0011500, LOC123094155, LOC123172279, LOC123116592, LOC123109316, LOC123186524, TraesCS3A03G0185000, TraesCS2A03G0008200, LOC123121529, LOC123043057,
TraesCS7D03G0088100, TraesCS1A03G1079100, LOC123141739, TraesCS2D03G0522100, LOC123062419, LOC123185186, LOC123107721, LOC123148943, LOC123103743, TraesCS7A03G1074800, LOC123158594, LOC123107025, TraesCS2D03G0068100, LOC123057906, LOC123039839, LOC123039990, LOC123055487, TraesCS3A03G1211400, LOC123170542, LOC123141772, LOC123104516, TraesCS2B03G0033000, LOC123059326, TraesCS5A03G1052300, LOC123130543,
LOC123172360, LOC123123991, LOC123040882, TraesCS1A03G0823100, LOC123048106, LOC123146900, LOC123106274, TraesCS2B03G0022400, LOC123111939, LOC123062624, LOC123135170, LOC123063594, TraesCS2B03G0067400, LOC123180591, LOC123052693, LOC123074073, LOC123184283, LOC123067012, LOC123151428, LOC123075868, TraesCS2B03G0021300, LOC123048140, LOC123184786, TraesCSU03G0329000, LOC123124061,
LOC123139319, LOC123146081, LOC123047413, LOC123190966, TraesCS5D03G1118500, LOC123115769, LOC123047310, TraesCS4B03G0656500, LOC123186110, LOC123039860, LOC123099300, LOC123169838, LOC123141640, LOC123129970, LOC123108573, LOC123072801, LOC123156437, LOC123159043, TraesCS2B03G0214200, LOC123190219, LOC123059456, LOC123160374, LOC123186531, LOC123039843, LOC123079393,
TraesCS3A03G0685800, LOC123168051, TraesCS2D03G0126200, LOC123161035, LOC123050715, LOC123129897, LOC123159705, LOC123051068, LOC123081640, LOC123185352, LOC123149290, LOC123058949, LOC123156607, LOC123093947, LOC123158278, LOC123050553, LOC123101637, LOC123161472, LOC123124347, LOC123126267, TraesCS2A03G1020100, TraesCS2B03G0068600, LOC123057546, LOC123077226, LOC123044071,
LOC123048146, LOC123159412, LOC123184261, LOC123162252, TraesCS7A03G0066800, TraesCS7A03G1266800, LOC123184566, LOC123082787, LOC123148431, LOC123136289, LOC123179756, LOC123077058, TraesCS2A03G0011900, LOC123113394, LOC123043010, LOC123055061, LOC123125562, LOC123152904, LOC123098777, TraesCSU03G0303200, LOC123140734, LOC123125008, LOC123043181, LOC123048472, LOC123132557,
LOC123116432, LOC123107717, LOC123074162, LOC123051051, LOC123053884, LOC123125828, LOC123064868, LOC123085450, LOC123096117, LOC123150768, LOC123162785, LOC123107716, LOC123170499, LOC123058875, TraesCS6D03G0326900, LOC123040011, LOC123044072, LOC123184497, LOC123111257, LOC123169565, LOC123042852, LOC123083156, LOC123124998, LOC123149583, LOC123172183,
LOC123140667, LOC123183079, LOC123152419, LOC123089501, LOC123120658, LOC123134954, LOC123170623, LOC123039993, LOC123132379, LOC123140039, LOC123127598, LOC123156651, LOC123163078, LOC123106939, LOC123116947, LOC123057860, LOC123146914, LOC123113392, LOC123119617, LOC123043052, LOC123039838, LOC123136870, LOC123043471, LOC123103075, LOC123044272,
TraesCS2A03G1139000, LOC123041542, TraesCS2A03G1258300, LOC123177158, TraesCS2B03G1517200, LOC123152517, LOC123131502, LOC123186654, TraesCSU03G0109400, LOC123119618, LOC123085135, LOC123113480, LOC123041758, TraesCS6B03G0909200, LOC123074022, LOC123042537, LOC123079558, LOC123039922, LOC123068069, LOC123047294, LOC123079469, LOC123045788, TraesCS3B03G0252100, LOC123064916, LOC123155681,
LOC123146903, LOC123080144, LOC123043285, LOC123067884, LOC123112801, LOC123172952, LOC123075325, LOC123172909, LOC123050315, LOC123105840, LOC123184379, TraesCS3A03G0132400, LOC123042604, LOC123151154, LOC123186187, LOC123157708, LOC123081542, LOC123072363, LOC123108258, LOC123141393, LOC123117905, LOC123123925, TraesCS3B03G1224600, LOC123105103, LOC123134061,
LOC123124414, LOC123056699, LOC123145475, LOC123190921, LOC123087412, LOC123089752, LOC123107556, LOC123050508, LOC123067043, LOC123159246, TraesCS2B03G0013300, LOC123043179, LOC123043055, LOC123184280, LOC123157095, LOC123074029, LOC123130564, LOC123165326, LOC123047038, LOC123059088, LOC123190030, LOC123072301, LOC123152412, LOC123088332, TraesCSU03G0493500,
LOC123060068, TraesCS1D03G0797000, LOC123101969, LOC123075762, LOC123074160, LOC123122248, LOC123167716, LOC123167166, LOC123042586, LOC123071099, LOC123064363, TraesCS3B03G0170400, LOC123180396, LOC123098976, LOC123137335, LOC123040936, LOC123185705, LOC123154947, LOC123093945, TraesCS6D03G0710100, LOC123116632, LOC123083482, TraesCS3A03G0188400, LOC123066775, LOC123083859,
LOC123134458, LOC123040002, LOC123179755, LOC123038966, LOC123107453, TraesCS2B03G1223800, LOC123155557, LOC123147624, LOC123074347, LOC123133943, LOC123040325, LOC123054609, LOC123131290, LOC123090241, LOC123093039, LOC123187826, LOC123073625, LOC123049853, LOC123051700, LOC123130787, LOC123075768, LOC123129670, LOC123133321, LOC123083391, TraesCS2B03G0987700,
LOC123191433, LOC123119308, LOC123098204, LOC123170544, LOC123122910, LOC123186850, LOC123114176, LOC123089420, TraesCSU03G0297000, LOC123082393, LOC123058385, LOC123099140, LOC123072304, LOC123170048, LOC123151969, LOC123152418, LOC123108188, LOC123163731, LOC123186461, LOC123156606, LOC123184473, LOC123039889, TraesCS7D03G1165200, LOC123140713, LOC123185820,
LOC123172198, LOC123122283, LOC123151823, LOC123050658, LOC123185015, LOC123171232, LOC123189312, LOC123169325, TraesCS6D03G0383800, LOC123048256, LOC123117602, LOC123189521, LOC123089853, LOC123123939, LOC123083327, LOC123134043, LOC123083367, LOC123060780, TraesCS7A03G1225400, LOC123170541, LOC123088682, LOC123067750, LOC123080602, LOC123142210, LOC123102157,
LOC123106104, LOC123115528, LOC123166406, LOC123123469, LOC123082514, LOC123043330, LOC123039980, LOC123169552, LOC123049521, LOC123059669, LOC123141740, LOC543123, LOC123145987, LOC123062492, LOC123133987, LOC123040925, LOC123131023, LOC123043051, LOC123042658, LOC123169731, LOC123134290, LOC123116634, LOC123050748, LOC123185102, LOC123130358,
LOC123167635, LOC123185995, TraesCS3D03G0813000, LOC123040334, LOC123088376, LOC123088051, LOC123191568, LOC123135582, TraesCS1A03G0882400, LOC123115770, LOC123093352, TraesCS2A03G1228300, LOC123084626, LOC123107270, LOC123048123, TraesCS3B03G0895200, LOC123191324, LOC123191854, LOC123048466, LOC123040427, LOC123167262, LOC123126055, LOC123083673, LOC123043169, LOC123181506,
LOC123124610, LOC123074997, LOC123071102, LOC123116480, LOC123184294, LOC123092596, LOC123065454, TraesCS6A03G0836100, LOC123161494, LOC123141851, LOC123153410, LOC123048141, LOC123119475, LOC123092461, LOC123164251, LOC123113391, LOC123117891, LOC123167474, LOC123110087, LOC123057709, LOC123042616, LOC123181703, LOC123150242, LOC123072832, LOC123065647,
LOC123072836, LOC123107325, LOC123062607, LOC123048756, LOC123102298, LOC123102225, LOC123145276, LOC123173603, LOC123143897, LOC123049724, LOC123058717, LOC123108132, LOC123145637, LOC123089799, LOC123142105, LOC123059005, TraesCS2B03G0012100, LOC123048250, LOC123083393, LOC123157243, LOC123175968, LOC123092928, LOC123112802, LOC123125079, LOC123074846,
LOC123143299, LOC123098974, LOC123082651, LOC123064861, LOC123091492, LOC123063983, LOC123060389, LOC123114482, LOC123124882, TraesCS7D03G0065000, LOC123159122, LOC123075585, LOC123048138, LOC123167270, TraesCS2B03G0066600, LOC123038752, LOC123170835, LOC123172875, LOC123166640, LOC123080166, LOC123088671, LOC123070179, LOC123134062, LOC123105102, LOC123154981,
TraesCS5A03G0704600, TraesCS2D03G0045000, LOC123156436, TraesCS3D03G0915800, LOC123140882, LOC123150485, TraesCS2A03G0153300, LOC123057115, LOC123128800, LOC123068188, LOC123048467, LOC123089797, LOC123043835, LOC123071811, LOC123131240, TraesCS2B03G0073400, TraesCS5B03G0705800, TraesCS2D03G0029400, LOC123141391, LOC123159305, LOC123130245, LOC123124055, TraesCSU03G0469500, LOC123154933, LOC123163842,
TraesCS2D03G0714500, LOC123122614, LOC123184296, LOC123181898, LOC123130248, LOC123133080, TraesCS2A03G0012900, LOC123050901, LOC123082538, LOC123186472, LOC123184284, TraesCS2B03G0041900, LOC123171438, LOC123076117, TraesCS2B03G0010700, LOC123139670, LOC123184382, TraesCS2B03G0047100, LOC123140834, LOC123186863, LOC123114510, LOC123057990, LOC123106106, LOC123050405, LOC123125084,
LOC123131833, LOC123117763, LOC123151717, LOC123043291, LOC123071979, LOC123102417, LOC123049354, LOC123177003, LOC123132335, LOC123058384, LOC123131037, LOC123122569, LOC123183081, LOC123049723, LOC123130563, LOC123048432, LOC123116150, LOC123081554, LOC123110085, LOC123056137, TraesCS7B03G0918000, LOC123039872, TraesCS4D03G0472300, LOC123175987, LOC123117907,
LOC123122282, LOC123184172, LOC123191435, LOC123089709, TraesCS2B03G0023000, TraesCS4A03G0883800, LOC123056098, LOC123117747, LOC123158231, LOC123186387, LOC123113931, LOC123065954, LOC123130450, TraesCS1D03G0043200, LOC123153135, LOC123181974, LOC123057991, LOC123074021, LOC123040037, LOC123075413, LOC123076530, LOC123083362, LOC123113093, TraesCS2A03G0008100, LOC123135140,
LOC123168390, TraesCSU03G0162300, LOC123064831, TraesCS1A03G1078400, LOC123112109, LOC123184264, LOC123172244, LOC123099139, LOC123172226, LOC123116687, LOC123133733, LOC123062333, LOC123172265, LOC123104968, TraesCS2D03G0015000, LOC123099137, LOC123160274, LOC123100629, LOC123121640, LOC123124681, LOC123124883, LOC123041765, LOC123191224, LOC123177542, LOC123122778,
LOC123104523, LOC123079471, LOC123166754, LOC123088510, TraesCS6A03G0248600, LOC123038902, LOC123060069, LOC123131296, LOC123043138, LOC123185949, TraesCSU03G0479300, LOC123184293, LOC123048214, LOC123115087, LOC123126174, LOC123141330, LOC123097785, LOC123140735, LOC123071202, LOC123073963, LOC123052579, LOC123040822, LOC123130890, LOC123046476, LOC123133082,
LOC123185264, LOC123169255, LOC123039866, LOC123184298, LOC123039620, LOC123135728, LOC123163680, LOC123055363, LOC123154857, LOC123040332, LOC123108572, LOC123057857, LOC123076104, LOC123040200, LOC123083585, LOC123056055, LOC123169101, LOC123055572, TraesCS3A03G0985900, LOC123181843, LOC123057761, TraesCS2D03G1279400, LOC123106638, LOC123051004, LOC123094107,
LOC123097344, LOC123060779, LOC123055466, LOC123116946, LOC123141190, LOC123167697, LOC123168521, TraesCS3B03G0170500, TraesCS2D03G0006100, LOC123074910, LOC123048231, LOC123124066, LOC123176022, TraesCS5A03G0146900, LOC123087415, LOC123048131, LOC123058950, LOC123079811, LOC123158869, LOC123071020, LOC123073690, LOC123039817, TraesCS3D03G1179000, LOC123139302, LOC123110086,
LOC123151522, LOC123112792, LOC123039848, LOC123169592, LOC123041893, LOC123095176, LOC123048252, TraesCS7D03G0305600, LOC123187176, LOC123170325, TraesCS5B03G0168300, LOC123068925, LOC123069344, LOC123147502, LOC123054866, LOC123127704, LOC123184496, TraesCS3A03G0885900, LOC123140785, LOC123107860, LOC123122613, LOC123057817, LOC123122081, TraesCS5A03G0770900, LOC123046951,
TraesCS6A03G0285500, LOC123101970, LOC123057904, LOC123154011, LOC123091150, LOC123040883, LOC123093735, LOC123049849, LOC123171581, LOC123130936, LOC123042463, TraesCS5D03G0543300, LOC123142741, LOC123052983, LOC123092499, LOC123079641, LOC123131410, LOC123086247, TraesCS2A03G0072900, LOC123126305, LOC123040049, LOC123170071, LOC123174063, TraesCS2D03G1192100, LOC123066669,
LOC123172866, LOC123041762, LOC123125586, TraesCS2A03G0148900, LOC123074169, LOC123125854, TraesCS7D03G1262500, LOC123050554, LOC123041435, LOC123117238, LOC123134472, TraesCS2D03G0126400, LOC123040426, LOC123156609, LOC123177123, LOC123182723, LOC123124679, TraesCS4A03G0187400, LOC123041682, LOC123174952, LOC123110301, LOC123117534, LOC123168233, LOC123144019, LOC123094942,
LOC123146871, LOC123089433, LOC123161124, LOC123064510, LOC123113049, TraesCS3A03G1124400, LOC123083352, LOC123133942, LOC123098203, LOC123049570, LOC123146241, LOC123130560, LOC123130300, LOC123115698, LOC123048258, TraesCS3D03G0804700, LOC123125032, TraesCS6B03G0566500, LOC123048465, LOC123186319, LOC123058658, LOC123047267, LOC123067209, LOC123184233, LOC123112108,
TraesCS7A03G1299200, TraesCS1D03G0758700, LOC123184380, TraesCS5B03G0744000, LOC123161701, LOC123080620, TraesCS2B03G0023900, LOC123181976, LOC123169858, LOC123048442, LOC123038792, LOC123096580, LOC123073988, LOC123110450, LOC123089805, LOC123105205, LOC123077445, TraesCS2D03G0046200, LOC123125296, TraesCS2B03G1120400, LOC123156126, LOC123134594, LOC123132386, LOC123186759, TraesCS6B03G1148300,
LOC123189488, LOC123093679, LOC123121528, LOC123054123, LOC123181362, LOC123141091, LOC123117048, LOC123152195, LOC123130559, LOC123084616, LOC123094051, LOC123191138, LOC123187828, LOC123050053, LOC123144313, LOC123181289, LOC123126026, LOC123148149, TraesCS2D03G0030000, LOC123051160, LOC123101608, LOC123163900, LOC123168936, LOC123129320, LOC123075944,
LOC123048452, LOC123161430, TraesCS3B03G1012300, LOC123183287, LOC123079470, LOC123043031, LOC123191283, LOC123176612, TraesCS7A03G1377200, TraesCS2B03G0024400, LOC123106610, LOC123062332, LOC123157937, LOC123077860, TraesCS5A03G1263100, LOC123077496, LOC123040122, TraesCS2B03G0069200, TraesCS3D03G1047900, LOC123151194, TraesCS7D03G1016800, LOC123040336, TraesCS7A03G0329900, LOC123125230, TraesCS5D03G0636600,
LOC123119333, LOC123081026, LOC123182861, LOC123130448, LOC123082786, LOC123066548, LOC123099560, TraesCS7A03G1268800, LOC123043109, LOC123048325, LOC123159216, LOC123038705, LOC123049861, LOC123088337, LOC123097902, LOC123058162, LOC123184424, LOC123041971, LOC123107251, LOC123048940, LOC123143892, LOC123159866, LOC123167904, LOC123085570, LOC123144315,
LOC123143335, LOC123115768, LOC123049826, LOC123120982, LOC123103231, LOC123077062, TraesCS6D03G0241700, LOC123172193, TraesCS7D03G0625300, LOC123159698, TraesCS2D03G1095500, LOC123039137, LOC123161535, LOC123170079, LOC123191980, LOC123107452, LOC123176249, LOC123161385, LOC123187116, LOC123168775, LOC123156227, LOC123190208, LOC123176437, LOC123159224, TraesCS3B03G0170700,
LOC123048251, LOC123133238, LOC123048229, LOC123132394, LOC123094157, LOC123067045, LOC123134497, LOC123051946, LOC123066910, TraesCS7A03G0521900, LOC123168320, LOC123119542, LOC123181288, LOC123170539, LOC123055228, LOC123103744, LOC123132448, LOC123141116, LOC123087759, LOC123101507, LOC123186101, TraesCS4D03G0767200, LOC123162587, LOC123055245, LOC123048126,
LOC123130493, LOC123048407, LOC123088049, LOC123187291, LOC123074552, LOC123172675, LOC123168839, LOC123039995, LOC123124063, LOC123039825, LOC123088217, LOC123069301, LOC123190621, LOC123056067, LOC123048941, LOC123042536, LOC123040965, LOC123053590, LOC123153842, LOC123099141, TraesCS7A03G0637600, TraesCS5A03G0867800, LOC123187157, LOC123172579, TraesCS2B03G0069000,
LOC123048327, LOC123116428, LOC123170554, LOC123117746, LOC123107354, LOC123111152, LOC123057818, LOC123059347, LOC123167887, LOC123098901, LOC123172245, LOC123050055, LOC123117329, LOC123042466, LOC123041404, LOC123048257, TraesCS3B03G0891400, LOC123108597, LOC123117046, LOC123165055, LOC123142518, LOC123173994, LOC123139552, LOC123181975, LOC123065452,
LOC123184158, TraesCS4A03G0771800, LOC123129689, LOC123166745, LOC123154211, LOC123150569, LOC123051063, LOC123107555, LOC123102294, TraesCS5A03G0579100, LOC123126525, TraesCS2B03G0067800, LOC123107274, LOC123045717, LOC123141319, LOC123040264, TraesCS1A03G0005000, LOC123057762, LOC123125086, LOC123181285, LOC123125612, LOC123115195, LOC123039935, LOC123187060, LOC123049174,
LOC123158045, LOC123152476, LOC123093732, LOC123071959, LOC123058696, LOC123184287, TraesCS7A03G1066700, LOC123141380, LOC123186250, LOC123117697, LOC123170013, TraesCS2B03G0013400, LOC123166482, LOC123165262, LOC123159209, LOC123164106, TraesCS3D03G1155200, LOC123098061, LOC123110400, LOC123057335, LOC123086579, LOC123162445, LOC123161843, LOC123107135, LOC123142961,
LOC123075056, LOC123133123, TraesCS5B03G1308400, LOC123175953, LOC123167659, LOC123098758, LOC123083092, TraesCS3B03G1305600, LOC123085810, LOC123103718, LOC123076122, LOC123169264, LOC123058656, LOC123056654, LOC123047311, LOC123138936, LOC123119085, TraesCS2A03G1228500, LOC123133708, LOC123116254, LOC123144701, LOC123125613, LOC123144887, LOC123042294, LOC123090419,
LOC123059674, LOC123083562, LOC123147543, LOC123166592, LOC123049722, LOC123115597, LOC123189559, LOC123113393, LOC123133918, LOC123131604, LOC123138601, LOC123098322, LOC123051947, LOC123176252, LOC123165908, LOC123119411, LOC123039939, TraesCS3D03G0904800, LOC123146064, LOC123139823, LOC123150489, TraesCS4A03G1202600, LOC123137545, LOC123184163, LOC123143790,
LOC123181367, LOC123040031, LOC123151557, LOC123047230, LOC123077859, LOC123102416, LOC123038753, LOC123149027, LOC123099592, LOC123185913, LOC123072611, LOC123158689, LOC123139400, LOC123048104, LOC123142439, LOC123186579, TraesCS2D03G1088200, LOC123170481, LOC123185420, LOC123141751, LOC123185622, LOC123042758, LOC123105911, LOC123191304, LOC123090503,
LOC123060777, LOC123088444, TraesCS1D03G0697200, TraesCS6B03G0440700, LOC123038948, LOC123055119, LOC123057819, LOC123184934, LOC123075572, TraesCS2A03G0013800, LOC123040696, LOC123130243, LOC123100267, LOC123061545, LOC123065020, LOC123139478, LOC123099144, LOC123175670, LOC123087411, TraesCSU03G0133900, LOC123170348, LOC123162542, TraesCS3B03G1457600, LOC123131263, LOC123101968,
LOC123078621, LOC123123981, LOC123183080, LOC123091261, LOC123075867, LOC123100014, LOC123108289, LOC123038826, LOC123039921, LOC123108503, LOC123136382, LOC123099301, TraesCS6B03G0143500, LOC123133827, LOC123069345, LOC123152452, LOC123180710, LOC123122288, LOC123184498, LOC123107326, LOC123149291, LOC123040695, LOC123181383, LOC123048956, LOC123050952,
LOC123119086, LOC123111962, LOC123172855, LOC123045097, TraesCS2B03G0022900, TraesCS1D03G0638000, LOC123107134, LOC123059491, LOC123042371, LOC123050402, LOC123081845, LOC123122913, LOC123098752, LOC123163000, LOC123169116, LOC123059668, LOC123167729, LOC123100236, LOC123058804, LOC123116688, LOC123185814, LOC123066554, LOC123159273, LOC123049127, LOC123040162,
LOC123085136, LOC123093733, LOC123186845, LOC123117015, LOC123080996, LOC123065021, TraesCS1A03G0630000, TraesCS7A03G1001400, LOC123040299, LOC123066186, TraesCS7D03G0262800, LOC123095434, LOC123163993, LOC123049650, LOC123150566, LOC123090504, TraesCS2D03G1217400, LOC123046924, LOC123093946, TraesCS5A03G0870600, LOC123176507, LOC123047656, TraesCS7B03G0072200, LOC123039931, LOC123163762,
LOC123168801, LOC123051157, LOC123185742, LOC123113095, LOC123159304, LOC123040335, LOC123087882, LOC123049929, TraesCS4A03G1023600, LOC123184200, TraesCS3D03G0118500, LOC123116255, LOC123153270, LOC123067011, LOC123146082, LOC123134932, LOC123094291, LOC123052935, LOC123048233, LOC123147834, TraesCS1D03G0791500, LOC123053676, LOC123055695, LOC123134931, LOC123054377,
TraesCS7A03G1271500, LOC123116711, LOC123129439, LOC123146897, LOC123139307, LOC123039552, LOC123087442, LOC123168725, TraesCS3A03G1238400, LOC123048430, LOC123120813, LOC123160918, LOC123040006, LOC123151559, LOC123083517, LOC123082984, LOC123154461, LOC123170477, LOC123043292, LOC123141321, LOC123123664, LOC123166011, LOC123050821, TraesCS6A03G0354600, LOC123041114,
LOC123170540, LOC123167746, LOC123100698, LOC123129377, LOC123187000, LOC123125275, LOC123111960, LOC123146035, TraesCS2B03G0066700, LOC123156826, LOC123172275, LOC123159671, LOC123184499, LOC123190830, LOC123117616, LOC123073795, LOC123166395, LOC123123467, TraesCS2A03G0009700, LOC123055461, LOC123048234, LOC123116051, TraesCS2A03G0014800, LOC123095841, LOC123124776,
LOC123108577, LOC123067624, LOC123159210, LOC123184291, LOC123065453, LOC123039845, LOC123184262, LOC123039930, LOC123172210, LOC123133124, LOC123054783, LOC123125873, LOC123107324, LOC123054595, LOC123100150, TraesCS2A03G0619100, LOC123154237, LOC123087495, LOC123043063, LOC123082972, LOC123168034, LOC123104507, LOC123072122, LOC123064365, LOC123050912,
TraesCS6A03G0285600, LOC123043108, LOC123133565, LOC123185819, LOC123160917, LOC123143355, LOC123059700, TraesCS3B03G0069700, LOC123040163, LOC123164579, TraesCS5A03G0705400, LOC123075233, LOC123135401, LOC123121645, LOC123058977, LOC123080967, LOC123048441, LOC123166389, LOC123176610, LOC123068720, LOC123048137, TraesCS3B03G0252000, LOC123184177, LOC123186424, LOC123142640,
TraesCS4A03G1223100, TraesCS5B03G0693700, TraesCS2D03G0011600, LOC123101684, LOC123169234, LOC123186746, LOC123102128, LOC123122911, LOC123117768, LOC123048282, LOC123072925, LOC123148942, LOC123125104, LOC123153430, TraesCS3B03G0227700, LOC123105203, LOC123129321, TraesCS6A03G0026700, LOC123092573, TraesCS5D03G1168300, LOC123095418, LOC123169304, LOC123068966, LOC123039864, LOC123086377,
LOC123125276, LOC123134414, LOC123187613, LOC123061542, LOC123043107, LOC123119619, LOC123141861, LOC123165043, TraesCS7B03G0638400, LOC123154839, LOC123117452, LOC123164147, TraesCS3B03G1203900, LOC123110235, LOC123184259, LOC123160648, LOC123108602, LOC123169575, LOC123113182, LOC123083667, LOC123082976, LOC123041878, LOC123185921, LOC123166131, TraesCS2A03G1092200,
TraesCS2B03G0066200, LOC123136862, LOC123177272, LOC123065026, TraesCS6B03G0532400, LOC123098975, LOC123187112, LOC123136587, LOC123093734, LOC123062882, LOC123099355, LOC123074553, TraesCS7D03G0055900

Identifier: 50.1.13
Parent bin: Enzyme classification > EC_1 oxidoreductases
